Organism: Psophia crepitans. Proteins placed by automatic annotation (unreviewed entries).

Other members. Genes: Gk_0 (PSOCRE_R14236, A0A7K9XBH3), Gk_1 (PSOCRE_R08602, A0A7K9XDY9)

Pathway: glycerol degradation via glycerol kinase pathway (polyol metabolism) in Psophia crepitans.
